DUMP biosynthesis in Junco hyemalis

Class: Pyrimidine metabolism. Proteins placed by automatic annotation (unreviewed entries).

Sub-pathway: dUMP from dCTP (dUTP route)
Step 2 of 2: dUTP diphosphatase (EC 3.6.1.23). Genes: ENSJHYG00000009431.1 (A0A8C5NN70)
  dUTP + H2O = dUMP + diphosphate + H(+) [RHEA:10248]
